# Solute transport > carrier-mediated transport > MPC pyruvate carrier complex > component MPC2

Organism: Solanum lycopersicum
Source: MapMan bin assignment (PLAZA 5.0)

Genes assigned to this bin (1):
- LOC101252040 (mitochondrial pyruvate carrier 4)

Identifier: 24.2.22.2
Parent bin: Solute transport > carrier-mediated transport > MPC pyruvate carrier complex
